Acetyl-CoA biosynthesis in Sphingomonas ginsenosidivorax

Class: Metabolic intermediate biosynthesis. Proteins placed by automatic annotation (unreviewed entries).

Sub-pathway: acetyl-CoA from acetate
Step 1 of 2: acetate kinase (EC 2.7.2.1). Genes: ackA (FSB78_10590, A0A5C6UF40), ackA (FSB78_14245, A0A5C6UIX2)
  acetate + ATP = acetyl phosphate + ADP [RHEA:11352]
